phloridzin biosynthesis

Organism: Zea mays NC358
Source: MaizeGDB_E2P2_NC358 E2P2 pathway table (computationally predicted pathway/genome database)

Steps:
1. (E)-4-coumaroyl-CoA + NADPH + H+ => dihydro-4-coumaroyl-CoA + NADP+ (EC 1.3.1.117; RXN-11467)
   no enzyme is linked to this step in the database
2. dihydro-4-coumaroyl-CoA + 3 malonyl-CoA + 3 H+ => phloretin + 4 coenzyme A + 3 CO2 (EC 2.3.1.74; RXN-11468)
   enzyme: chalcone synthase, encoded by Zm00037ab045630, Zm00037ab113330, Zm00037ab200090, Zm00037ab223550
3. UDP-α-D-glucose + phloretin => phlorizin + UDP (EC 2.4.1.357; RXN-11465)
   no enzyme is linked to this step in the database

Genes (4): Zm00037ab045630, Zm00037ab113330, Zm00037ab200090, Zm00037ab223550

Identifier: PWY-6515
Pathway class: Flavonoid Biosynthesis
Expected taxonomic range: Viridiplantae
Expected taxonomic range: Viridiplantae
References: PMID 20356611, 20410591

Summary (from the reference record of this pathway):
phlorizin is a phenylproponoid derivative also known as phloretin 2-beta glucoside, it is a dihydrochalcone and the structure closely resembles the precursors chalcones [PMID 20356611]. phlorizin was first discovered in 1835 as a bitter tasting compound in barks of apple trees. Its distribution in the plant kingdom seems more widely present in the Malus species. Tissue distribution of the compound differs considerably; in Malus pumila and Lithocarpus polystachyus it mainly exists in fruits, in Malus hupehensis it is found in the stem and root barks, young leaves and fruits. The root bark contained more of it than the stem bark [PMID 20410591]. In Malus domestica, 90% of the soluble phenolics in the leaves is that of the dihydrochalcone phlorizin. This compound has been used for medicinal properties for a long time, modern medicine uses it in the control of blood sugar levels, protective agent to the heart from scavenging oxygen free radicals and antioxidant injuries. Studies have also shown that phlorizin has estrogenic and antiestrogenic activities [PMID 20410591]. Dihydrochalcones are related to flavonoids but very less is known about their biosynthetic route, some enzymes have been cloned and it seems to depend on the presence of a dehydrogenase that can convert the substrate p-dihydrocoumaroyl-CoA from 4-coumaroyl-CoA. No phlorizin biosynthesis occurs in Pyrus communis which is a closely related species of apples. This is due to the absence of the enzyme capable of catalyzing the first step of the biosynthesis namely the formation of p-dihydrocoumaroyl-CoA from 4-coumaroyl-CoA.
